EMBL GEMs Carnobacterium jeotgali MS3: Nucleotide Salvage Pathway
Organism: Carnobacterium jeotgali MS3
95 reactions and 41 genes.
The model file names no subsystems; reactions are grouped by the subsystem or pathway that their identifiers have in BiGG, VMH, KEGG or MetaCyc, so a group may be only a fragment of its pathway.

- 2',3'-Cyclic UMP + H2O → 3'-UMP + H+ in the periplasm. 2',3'-cyclic-nucleotide phosphodiesterase (UMP) (periplasm) (EC 3.1.4.16), encoded by WP_029276601.1.
- 3'-UMP + H2O → Phosphate + Uridine in the periplasm. 3'-nucleotidase (UMP) (periplasm) (EC 3.1.3.6), encoded by WP_029276601.1.
- 2',3'-Cyclic CMP + H2O → 3'-cmp + H+ in the periplasm. 2',3'-cyclic-nucleotide phosphodiesterase (CMP) (periplasm) (EC 3.1.4.16), encoded by WP_029276601.1.
- 3'-cmp + H2O → Cytidine + Phosphate in the periplasm. 3'-nucleotidase (CMP) (periplasm) (EC 3.1.3.6), encoded by WP_029276601.1.
- 2',3'-Cyclic AMP + H2O → 3'-AMP + H+ in the periplasm. 2',3'-cyclic-nucleotide phosphodiesterase (AMP) (periplasm) (EC 3.1.4.16), encoded by WP_029276601.1.
- 3'-AMP + H2O → Adenosine + Phosphate in the periplasm. 3'-nucleotidase (AMP) (periplasm) (EC 3.1.3.6), encoded by WP_029276601.1.
- 2',3'-Cyclic GMP + H2O → 3'-GMP + H+ in the periplasm. 2',3'-cyclic-nucleotide phosphodiesterase (GMP) (periplasm) (EC 3.1.4.16), encoded by WP_029276601.1.
- 3'-GMP + H2O → Guanosine + Phosphate in the periplasm. 3'-nucleotidase (GMP) (periplasm) (EC 3.1.3.6), encoded by WP_029276601.1.
- AMP + ATP ⇌ 2 ADP in the cytosol. Adenylate kinase (EC 2.7.4.3), encoded by WP_007725703.1.
- AMP + H2O → Adenine + Alpha-D-Ribose 5-phosphate in the cytosol. AMP nucleosidase (EC 3.2.2.4), no gene assigned.
- Adenine + H+ + H2O → Hypoxanthine + Ammonium in the cytosol. Adenine deaminase (EC 3.5.4.2), encoded by WP_007725495.1.
- Hypoxanthine + 5-Phospho-alpha-D-ribose 1-diphosphate → IMP + Diphosphate in the cytosol. Hypoxanthine phosphoribosyltransferase (Hypoxanthine) (EC 2.4.2.8), encoded by WP_007724337.1.
- H2O + IMP → Inosine + Phosphate in the cytosol. 5'-nucleotidase (IMP) (EC 3.1.3.5), encoded by WP_029277682.1.
- Inosine + Phosphate ⇌ Hypoxanthine + Alpha-D-Ribose 1-phosphate in the cytosol. Purine-nucleoside phosphorylase (Inosine) (EC 2.4.2.15), encoded by WP_007724401.1 or WP_007725375.1.
- Deoxyinosine + Phosphate ⇌ 2-Deoxy-D-ribose 1-phosphate + Hypoxanthine in the cytosol. Purine-nucleoside phosphorylase (Deoxyinosine) (EC 2.4.2.4), encoded by WP_007724401.1 or WP_007725375.1.
- Deoxyuridine + Phosphate ⇌ 2-Deoxy-D-ribose 1-phosphate + Uracil in the cytosol. Deoxyuridine phosphorylase (EC 2.4.2.4), encoded by WP_007723967.1 or WP_007725375.1.
- Deoxyadenosine + Phosphate ⇌ 2-Deoxy-D-ribose 1-phosphate + Adenine in the cytosol. Purine-nucleoside phosphorylase (Deoxyadenosine) (EC 2.4.2.1), encoded by WP_007724401.1 or WP_007725375.1.
- Deoxyguanosine + Phosphate ⇌ 2-Deoxy-D-ribose 1-phosphate + Guanine in the cytosol. Purine-nucleoside phosphorylase (Deoxyguanosine) (EC 2.4.2.4), encoded by WP_007724401.1 or WP_007725375.1.
- Phosphate + Thymidine ⇌ 2-Deoxy-D-ribose 1-phosphate + Thymine in the cytosol. Thymidine phosphorylase (EC 2.4.2.4), encoded by WP_007723967.1.
- Guanine + 5-Phospho-alpha-D-ribose 1-diphosphate → GMP + Diphosphate in the cytosol. Guanine phosphoribosyltransferase (EC 2.4.2.8), encoded by WP_007724337.1 or WP_007724940.1 or WP_035050646.1.
- ATP + GMP ⇌ ADP + GDP in the cytosol. Guanylate kinase (GMP:ATP) (EC 2.7.4.8), encoded by WP_007723777.1.
- GMP + H2O → Guanosine + Phosphate in the cytosol. 5'-nucleotidase (GMP) (EC 3.1.3.5), encoded by WP_029276601.1 or WP_029277682.1.
- Guanosine + Phosphate ⇌ Guanine + Alpha-D-Ribose 1-phosphate in the cytosol. Purine-nucleoside phosphorylase (Guanosine) (EC 2.4.2.15), encoded by WP_007724401.1 or WP_007725375.1.
- Adenosine + Phosphate ⇌ Adenine + Alpha-D-Ribose 1-phosphate in the cytosol. Purine-nucleoside phosphorylase (Adenosine) (EC 2.4.2.1), encoded by WP_007724401.1 or WP_007725375.1.
- Adenine + 5-Phospho-alpha-D-ribose 1-diphosphate → AMP + Diphosphate in the cytosol. Adenine phosphoribosyltransferase (EC 2.4.2.8), encoded by WP_007724940.1 or WP_035050646.1.
- Phosphate + Xanthosine ⇌ Alpha-D-Ribose 1-phosphate + Xanthine in the cytosol. Purine-nucleoside phosphorylase (Xanthosine) (EC 2.4.2.1), encoded by WP_007724401.1 or WP_007725375.1.
- Phosphate + Uridine ⇌ Alpha-D-Ribose 1-phosphate + Uracil in the cytosol. Pyrimidine-nucleoside phosphorylase (uracil) (EC 2.4.2.3), encoded by WP_007723967.1.
- 5-Phospho-alpha-D-ribose 1-diphosphate + Uracil → Diphosphate + UMP in the cytosol. Uracil phosphoribosyltransferase (EC 2.4.2.9), encoded by WP_007720720.1 or WP_029277422.1.
- H2O + UMP → Phosphate + Uridine in the cytosol. 5'-nucleotidase (UMP) (EC 3.1.3.5), encoded by WP_029276601.1 or WP_029277682.1 or WP_029278373.1.
- ATP + Uridine → ADP + H+ + UMP in the cytosol. Uridine kinase  ATPUridine (EC 2.7.1.48), encoded by WP_029276150.1 or WP_029276633.1.
- ATP + UMP ⇌ ADP + UDP in the cytosol. UMP kinase (EC 2.7.4.4), encoded by WP_007725548.1 or WP_007725906.1.
- GTP + Uridine → GDP + H+ + UMP in the cytosol. Uridine kinase (GTP:Uridine) (EC 2.7.1.48), encoded by WP_029276150.1 or WP_029276633.1.
- 5-Phospho-alpha-D-ribose 1-diphosphate + Xanthine → Diphosphate + Xanthosine 5'-phosphate in the cytosol. Xanthine phosphoribosyltransferase (EC 2.4.2.8), encoded by WP_007720619.1.
- H2O + Xanthosine 5'-phosphate → Phosphate + Xanthosine in the cytosol. 5'-nucleotidase (XMP) (EC 3.1.3.5), encoded by WP_029276601.1 or WP_029277682.1.
- ATP + H+ + H2O → ITP + Ammonium in the cytosol. ATP amine hydrolysis (spontaneous) (EC 3.5.4.18), spontaneous (no gene).
- H2O + ITP → H+ + IDP + Phosphate in the cytosol. Nucleoside-triphosphatase (ITP) (EC 3.6.1.5), encoded by WP_007723758.1.
- H2O + ITP → H+ + IMP + Diphosphate in the cytosol. Nucleoside triphosphate pyrophosphorylase (itp) (EC 3.6.1.8), encoded by WP_007724319.1.
- Cytosine + H+ + H2O → Ammonium + Uracil in the cytosol. Cytosine deaminase (EC 3.5.4.1), encoded by WP_029277647.1 or WP_029278233.1.
- ATP + CMP ⇌ ADP + CDP in the cytosol. Cytidylate kinase (CMP) (EC 2.7.4.25), encoded by WP_007725906.1.
- ATP + CDP ⇌ ADP + CTP in the cytosol. Nucleoside-diphosphate kinase (ATP:CDP) (EC 2.7.4.6), encoded by WP_007723936.1.
- CTP + H2O → CDP + H+ + Phosphate in the cytosol. Nucleoside-triphosphatase (CTP) (EC 3.6.1.5), encoded by WP_007723758.1.
- CDP + Reduced thioredoxin → DCDP + H2O + Oxidized thioredoxin in the cytosol. Ribonucleoside-diphosphate reductase (CDP) (EC 1.17.4.1), encoded by WP_029277183.1 or (WP_007724695.1 and WP_051669208.1).
- ATP + DCMP ⇌ ADP + DCDP in the cytosol. Cytidylate kinase (dCMP) (EC 2.7.4.25), encoded by WP_007725906.1.
- ATP + DCDP ⇌ ADP + DCTP in the cytosol. Nucleoside-diphosphate kinase (ATP:dCDP) (EC 2.7.4.6), encoded by WP_007723936.1.
- DCTP + H2O → DCMP + H+ + Diphosphate in the cytosol. Nucleoside triphosphate pyrophosphorylase (dctp) (EC 3.6.1.65), encoded by WP_007724319.1.
- DCMP + H2O → Deoxycytidine + Phosphate in the cytosol. 5'-nucleotidase (dCMP) (EC 3.1.3.89), encoded by WP_029276601.1.
- Deoxycytidine + H+ + H2O → Deoxyuridine + Ammonium in the cytosol. Deoxycytidine deaminase (EC 3.5.4.5), encoded by WP_007725229.1.
- ATP + Deoxyuridine → ADP + DUMP + H+ in the cytosol. Deoxyuridine kinase (ATP:Deoxyuridine) (EC 2.7.1.21), encoded by WP_007720733.1.
- DUMP + H2O → Deoxyuridine + Phosphate in the cytosol. 5'-nucleotidase (dUMP) (EC 3.1.3.89), encoded by WP_029276601.1 or WP_029278373.1.
- DUMP + 5,10-Methylenetetrahydrofolate → 7,8-Dihydrofolate + DTMP in the cytosol. Thymidylate synthase (EC 2.1.1.45), encoded by WP_029277754.1 or WP_029278082.1.
- ATP + DTMP ⇌ ADP + DTDP in the cytosol. DTMP kinase (EC 2.7.4.9), encoded by WP_029277168.1.
- ATP + DTDP ⇌ ADP + DTTP in the cytosol. Nucleoside-diphosphate kinase (ATP:dTDP) (EC 2.7.4.6), encoded by WP_007723936.1.
- DTTP + H2O → DTMP + H+ + Diphosphate in the cytosol. Nucleoside triphosphate pyrophosphorylase (dttp) (EC 3.6.1.19), encoded by WP_007724319.1.
- DTMP + H2O → Phosphate + Thymidine in the cytosol. 5'-nucleotidase (dTMP) (EC 3.1.3.89), encoded by WP_029276601.1 or WP_029278373.1.
- ATP + Thymidine → ADP + DTMP + H+ in the cytosol. Thymidine kinase (ATP:thymidine) (EC 2.7.1.21), encoded by WP_007720733.1.
- ATP + DUMP ⇌ ADP + DUDP in the cytosol. Uridylate kinase (dUMP) (EC 2.7.4.9), encoded by WP_007725548.1 or WP_007725906.1 or WP_029277168.1.
- ATP + DUDP ⇌ ADP + DUTP in the cytosol. Nucleoside-diphosphate kinase (ATP:dUDP) (EC 2.7.4.6), encoded by WP_007723936.1.
- DUTP + H2O → DUMP + H+ + Diphosphate in the cytosol. DUTP diphosphatase (EC 3.6.1.23), encoded by WP_007724647.1.
- CTP + H2O → CMP + H+ + Diphosphate in the cytosol. Nucleoside triphosphate pyrophosphorylase (ctp) (EC 3.6.1.8), encoded by WP_007724319.1.
- CTP + Reduced thioredoxin → DCTP + H2O + Oxidized thioredoxin in the cytosol. Ribonucleoside triphosphate reductase  CTP (EC 1.17.4.2), encoded by WP_007722954.1 or WP_035050661.1.
- GTP + H+ + H2O → Ammonium + XTP in the cytosol. GTP amine hydrolysis (spontaneous), spontaneous (no gene).
- H2O + XTP → H+ + Diphosphate + Xanthosine 5'-phosphate in the cytosol. Nucleoside triphosphate pyrophosphorylase (xtp) (EC 3.6.1.66), encoded by WP_029278429.1.
- ATP + GDP ⇌ ADP + GTP in the cytosol. Nucleoside-diphosphate kinase (ATP:GDP) (EC 2.7.4.6), encoded by WP_007723936.1.
- ATP + UDP ⇌ ADP + UTP in the cytosol. Nucleoside-diphosphate kinase (ATP:UDP) (EC 2.7.4.6), encoded by WP_007723936.1.
- H2O + UTP → H+ + Diphosphate + UMP in the cytosol. Nucleoside triphosphate pyrophosphorylase (utp) (EC 3.6.1.8), encoded by WP_007724319.1.
- Reduced thioredoxin + UTP → DUTP + H2O + Oxidized thioredoxin in the cytosol. Ribonucleoside triphosphate reductase  UTP (EC 1.17.4.2), encoded by WP_007722954.1 or WP_035050661.1.
- ATP + H+ + Nicotinate D-ribonucleotide ⇌ Deamino-NAD+ + Diphosphate in the cytosol. Nicotinate-nucleotide adenylyltransferase (EC 2.7.7.18), encoded by WP_029278102.1.
- CMP + H2O → Cytidine + Phosphate in the cytosol. 5'-nucleotidase (CMP) (EC 3.1.3.91), encoded by WP_029276601.1 or WP_029277682.1.
- Cytidine + H+ + H2O → Ammonium + Uridine in the cytosol. Cytidine deaminase (EC 3.5.4.5), encoded by WP_007725229.1.
- ATP + Cytidine → ADP + CMP + H+ in the cytosol. ATP:cytidine 5'-phosphotransferase (EC 2.7.1.48), encoded by WP_029276150.1 or WP_029276633.1.
- Cytidine + GTP → CMP + GDP + H+ in the cytosol. Cytidine kinase (GTP) (EC 2.7.1.48), encoded by WP_029276150.1 or WP_029276633.1.
- AMP + H2O → Adenosine + Phosphate in the cytosol. 5'-nucleotidase (AMP) (EC 3.1.3.5), encoded by WP_029276601.1 or WP_029277682.1.
- Adenosine + H+ + H2O → Inosine + Ammonium in the cytosol. Adenosine deaminase (EC 3.5.4.4), encoded by WP_007721801.1.
- Adenosine + ATP → ADP + AMP + H+ in the cytosol. Adenosine kinase (EC 2.7.1.74), encoded by WP_007725299.1.
- GTP + H2O → GDP + H+ + Phosphate in the cytosol. Nucleoside-triphosphatase (GTP) (EC 3.6.5.6), encoded by WP_007723758.1.
- GTP + H2O → GMP + H+ + Diphosphate in the cytosol. Nucleoside triphosphate pyrophosphorylase (gtp) (EC 3.6.1.8), encoded by WP_007724319.1.
- ATP + H2O → AMP + H+ + Diphosphate in the cytosol. Nucleoside triphosphate pyrophosphorylase (atp) (EC 3.6.1.8), encoded by WP_007724319.1.
- CAMP + H2O → AMP + H+ in the cytosol. 3',5'-cyclic-nucleotide phosphodiesterase (EC 3.1.4.53), encoded by WP_007725093.1.
- ADP + Reduced thioredoxin → DADP + H2O + Oxidized thioredoxin in the cytosol. Ribonucleoside-diphosphate reductase (ADP) (EC 1.17.4.1), encoded by WP_029277183.1.
- ATP + DAMP ⇌ ADP + DADP in the cytosol. Deoxyadenylate kinase (EC 2.7.4.3), encoded by WP_007725703.1 or WP_029278070.1.
- ATP + DADP ⇌ ADP + DATP in the cytosol. Nucleoside-diphosphate kinase (ATP:dADP) (EC 2.7.4.6), encoded by WP_007723936.1.
- DATP + H+ + H2O → DITP + Ammonium in the cytosol. DATP amine hydrolysis (spontaneous), spontaneous (no gene).
- DITP + H2O → DIMP + H+ + Diphosphate in the cytosol. Nucleoside triphosphate pyrophosphorylase (ditp) (EC 3.6.1.66), encoded by WP_007724319.1 or WP_029278429.1.
- DIMP + H2O → Deoxyinosine + Phosphate in the cytosol. 5'-nucleotidase (dIMP), no gene assigned.
- DATP + H2O → DAMP + H+ + Diphosphate in the cytosol. Nucleoside triphosphate pyrophosphorylase (datp) (EC 3.6.1.19), encoded by WP_007724319.1.
- DAMP + H2O → Deoxyadenosine + Phosphate in the cytosol. 5'-nucleotidase (dAMP) (EC 3.1.3.89), encoded by WP_029276601.1.
- Deoxyadenosine + H+ + H2O → Deoxyinosine + Ammonium in the cytosol. Deoxyadenosine deaminase (EC 3.5.4.4), encoded by WP_007721801.1.
- GDP + Reduced thioredoxin → DGDP + H2O + Oxidized thioredoxin in the cytosol. Ribonucleoside-diphosphate reductase (GDP) (EC 1.17.4.1), encoded by WP_029277183.1 or (WP_007724695.1 and WP_051669208.1).
- ATP + DGMP ⇌ ADP + DGDP in the cytosol. Deoxyguanylate kinase (dGMP:ATP) (EC 2.7.4.8), encoded by WP_007723777.1.
- ATP + DGDP ⇌ ADP + DGTP in the cytosol. Nucleoside-diphosphate kinase (ATP:dGDP) (EC 2.7.4.6), encoded by WP_007723936.1.
- DGTP + H2O → DGMP + H+ + Diphosphate in the cytosol. Nucleoside triphosphate pyrophosphorylase (dgtp) (EC 3.6.1.19), encoded by WP_007724319.1.
- DGMP + H2O → Deoxyguanosine + Phosphate in the cytosol. 5'-nucleotidase (dGMP) (EC 3.1.3.89), encoded by WP_029276601.1.
- Reduced thioredoxin + UDP → DUDP + H2O + Oxidized thioredoxin in the cytosol. Ribonucleoside-diphosphate reductase (UDP) (EC 1.17.4.1), encoded by WP_029277183.1.
- ATP + Reduced thioredoxin → DATP + H2O + Oxidized thioredoxin in the cytosol. Ribonucleoside triphosphate reductase  ATP (EC 1.17.4.2), encoded by WP_007722954.1 or WP_035050661.1.
- GTP + Reduced thioredoxin → DGTP + H2O + Oxidized thioredoxin in the cytosol. Ribonucleoside triphosphate reductase  GTP (EC 1.17.4.2), encoded by WP_007722954.1 or WP_035050661.1.